TRNA-queuosine biosynthesis in Zavarzinia compransoris

Class: tRNA modification. Proteins placed by automatic annotation (unreviewed entries).

Member: preQ1 synthase (EC 1.7.1.13). Genes: queF (DKG75_11460, A0A317E3V3)
  7-aminomethyl-7-carbaguanine + 2 NADP(+) = 7-cyano-7-carbaguanine + 2 NADPH + 3 H(+) [RHEA:13409]
Member: tRNA-guanosine(34) preQ1 transglycosylase (EC 2.4.2.29). Genes: tgt (DKG75_16785, A0A317DZE8)
  7-aminomethyl-7-carbaguanine + guanosine(34) in tRNA = 7-aminomethyl-7-carbaguanosine(34) in tRNA + guanine [RHEA:24104]
Member: S-adenosylmethionine:tRNA ribosyltransferase-isomerase (EC 2.4.99.17). Genes: queA (DKG75_16780, A0A317DZ74)
  7-aminomethyl-7-carbaguanosine(34) in tRNA + S-adenosyl-L-methionine = epoxyqueuosine(34) in tRNA + adenine + L-methionine + 2 H(+) [RHEA:32155]
Member: epoxyqueuosine reductase (EC 1.17.99.6). Genes: queG (DKG75_09135, A0A317EAB8)
  epoxyqueuosine(34) in tRNA + AH2 = queuosine(34) in tRNA + A + H2O [RHEA:32159]
